Organism: Setaria italica
Source: MapMan bin assignment (PLAZA 5.0)

Genes assigned to this bin (1):
- Seita.3G079600

MapMan bin: Cell wall organisation > cutin and suberin > export > wax lipid exporter (CER5)
Identifier: 21.9.4.2
Parent bin: Cell wall organisation > cutin and suberin > export
